# Phytohormone action > signalling peptides > NCRP (non-cysteine-rich-peptide) category > PIP/PIPL-peptide activity > PIP/PIPL-precursor polypeptide

Organism: Davidia involucrata
Source: MapMan bin assignment (PLAZA 5.0)

Genes assigned to this bin (9):
Dinv07908, Dinv07910, Dinv12752, Dinv15004, Dinv18371, Dinv26871, Dinv30037, Dinv30038, Dinv30040

Identifier: 11.10.1.1.1
Parent bin: Phytohormone action > signalling peptides > NCRP (non-cysteine-rich-peptide) category > PIP/PIPL-peptide activity
